Pathway: Methane metabolism - Mycoplasmopsis arginini
KEGG pathway marg00680
Organism: Mycoplasmopsis arginini (Prokaryotes > Bacteria > Mycoplasmatota > Mycoplasmopsis)
Derived from the reference map by orthology, which does not show that the pathway is active here.
Class: Metabolism > Energy metabolism

[Reactions]
* Glycine => L-Serine. 5,10-Methylenetetrahydrofolate + Glycine + H2O <=> Tetrahydrofolate + L-Serine (R00945, EC 2.1.2.1). Catalysed by glycine hydroxymethyltransferase: glyA (MARG145_0450).
* 2-Phospho-D-glycerate <=> Phosphoenolpyruvate. 2-Phospho-D-glycerate <=> Phosphoenolpyruvate + H2O (R00658, EC 4.2.1.11). Catalysed by enolase 1/2/3: eno (MARG145_0781).
* Acetate <=> Acetyl phosphate. ATP + Acetate <=> ADP + Acetyl phosphate (R00315, EC 2.7.2.1). Catalysed by acetate kinase: ackA (MARG145_0307).
* Glycerone phosphate <=> D-Fructose 1,6-bisphosphate. D-Fructose 1,6-bisphosphate <=> Glycerone phosphate + D-Glyceraldehyde 3-phosphate (R01068, EC 4.1.2.13). Catalysed by fructose-bisphosphate aldolase, class II: fba (MARG145_0667).
* L-Serine => 5,10-Methylenetetrahydromethanopterin. L-Serine + 5,6,7,8-Tetrahydromethanopterin <=> 5,10-Methylenetetrahydromethanopterin + Glycine + H2O (R09099, EC 2.1.2.1). Catalysed by glycine hydroxymethyltransferase: glyA.
* 2-Phospho-D-glycerate <=> 3-Phospho-D-glycerate (R01518, EC 5.4.2.12). Catalysed by 2,3-bisphosphoglycerate-independent phosphoglycerate mutase: gpmI (MARG145_0602).
